Transport, Outer Membrane Porin in Thauera terpenica 58Eu
Subsystem of EMBL GEMs Thauera terpenica 58Eu, a genome-scale metabolic model of Thauera terpenica 58Eu. It holds 65 reactions and 3 genes.
The model file names no subsystems; reactions are grouped by the subsystem or pathway that their identifiers have in BiGG, VMH, KEGG or MetaCyc, so a group may be only a fragment of its pathway.

- L-alanine-D-glutamate-meso-2,6-diaminoheptanedioate [extracellular space] <=> L-alanine-D-glutamate-meso-2,6-diaminoheptanedioate [periplasm]. LalaDgluMdap (tripeptide) transport via diffusion (extracellular to periplasm), no gene assigned.
- L-alanine-D-glutamate-meso-2,6-diaminoheptanedioate-D-alanine [extracellular space] <=> L-alanine-D-glutamate-meso-2,6-diaminoheptanedioate-D-alanine [periplasm]. LalaDgluMdapDala (pentapeptide) transport via diffusion (extracellular to periplasm), no gene assigned.
- Acetate [extracellular space] <=> Acetate [periplasm]. Acetate transport via diffusion (extracellular to periplasm), encoded by WP_021248352.1 or WP_021249385.1.
- D-Alanyl-D-alanine [extracellular space] <=> D-Alanyl-D-alanine [periplasm]. D-alanyl-D-alanine (DalaDala) transport via diffusion (extracellular to periplasm), no gene assigned.
- Allantoin [extracellular space] <=> Allantoin [periplasm]. Allantoin transport via diffusion (extracellular to periplasm), no gene assigned.
- N-Acetyl-D-glucosamine(anhydrous)N-Acetylmuramic acid [extracellular space] <=> N-Acetyl-D-glucosamine(anhydrous)N-Acetylmuramic acid [periplasm]. GlcNAc-anhMurNAc transport via diffusion (extracellular to periplasm), no gene assigned.
- L-Aspartate [extracellular space] <=> L-Aspartate [periplasm]. L-aspartate transport via diffusion (extracellular to periplasm), no gene assigned.
- Butyrate (n-C4:0) [extracellular space] <=> Butyrate (n-C4:0) [periplasm]. Butyrate transport via diffusion (extracellular to periplasm), encoded by WP_021248352.1 or WP_021249385.1.
- Calcium [extracellular space] <=> Calcium [periplasm]. Calcium (Ca+2) transport via diffusion (extracellular to periplasm) (EC 3.6.3.8), encoded by WP_021248352.1 or WP_021249385.1.
- Cadmium [extracellular space] <=> Cadmium [periplasm]. Cadmium (Cd+2) transport via diffusion (extracellular to periplasm), encoded by WP_021248352.1 or WP_021249385.1.
- Choline [extracellular space] <=> Choline [periplasm]. Choline transport via diffusion (extracellular to periplasm), no gene assigned.
- Chloride [extracellular space] <=> Chloride [periplasm]. Chloride (Cl-1) transport via diffusion (extracellular to periplasm), encoded by WP_021248352.1 or WP_021249385.1.
- CO2 [extracellular space] <=> CO2 [periplasm]. CO2 transport via diffusion (extracellular to periplasm), encoded by WP_021248352.1 or WP_021249385.1.
- Co2+ [extracellular space] <=> Co2+ [periplasm]. Cobalt (Co+2) transport via diffusion (extracellular to periplasm), encoded by WP_021248352.1 or WP_021249385.1.
- Cu2+ [extracellular space] <=> Cu2+ [periplasm]. Copper (Cu+2) transport via diffusion (extracellular to periplasm), encoded by WP_021248352.1 or WP_021249385.1.
- Cu+ [extracellular space] <=> Cu+ [periplasm]. Copper (Cu+1) transport via diffusion (extracellular to periplasm), encoded by WP_021248352.1 or WP_021249385.1.
- Decanoate (n-C10:0) [extracellular space] <=> Decanoate (n-C10:0) [periplasm]. Decanoate transport via diffusion (extracellular to periplasm), no gene assigned.
- Ethanol [extracellular space] <=> Ethanol [periplasm]. Ethanol transport via diffusion (extracellular to periplasm), encoded by WP_021248352.1 or WP_021249385.1.
- Fe2+ [extracellular space] <=> Fe2+ [periplasm]. Iron (II) transport via diffusion (extracellular to periplasm), encoded by WP_021248352.1 or WP_021249385.1.
- Fe3+ [extracellular space] <=> Fe3+ [periplasm]. Iron (III) transport via diffusion (extracellular to periplasm), encoded by WP_021248352.1 or WP_021249385.1.
- Formate [extracellular space] <=> Formate [periplasm]. Formate transport via diffusion (extracellular to periplasm), encoded by WP_021248352.1 or WP_021249385.1.
- Sn-Glycero-3-phosphoethanolamine [extracellular space] <=> Sn-Glycero-3-phosphoethanolamine [periplasm]. Glycero-3-phosphoethanolamine transport via diffusion (extracellular to periplasm), no gene assigned.
- D-Galacturonate [extracellular space] <=> D-Galacturonate [periplasm]. D-galacturonate transport via diffusion (extracellular to periplasm), encoded by WP_021248352.1 or WP_021249385.1.
- D-Glucose [extracellular space] <=> D-Glucose [periplasm]. Glucose transport via diffusion (extracellular to periplasm), no gene assigned.
- D-Glucuronate [extracellular space] <=> D-Glucuronate [periplasm]. D-glucuronat transport via diffusion (extracellular to periplasm), encoded by WP_021248352.1 or WP_021249385.1.
- L-Glutamine [extracellular space] <=> L-Glutamine [periplasm]. L-glutamine transport via diffusion (extracellular to periplasm), no gene assigned.
- Glycolate [extracellular space] <=> Glycolate [periplasm]. Glycolate transport via diffusion (extracellular to periplasm), no gene assigned.
- Glycerol [extracellular space] <=> Glycerol [periplasm]. Glycerol transport via diffusion (extracellular to periplasm), encoded by WP_021248352.1 or WP_021249385.1.
- H2O [extracellular space] <=> H2O [periplasm]. H2O transport via diffusion (extracellular to periplasm), encoded by WP_021247934.1 or WP_021248352.1 or WP_021249385.1 (can also be spontaneous).
- H2 [extracellular space] <=> H2 [periplasm]. Hydrogen transport via diffusion (extracellular to periplasm), encoded by WP_021248352.1 or WP_021249385.1.
- Hg2+ [extracellular space] <=> Hg2+ [periplasm]. Mercury (Hg+2) transport via diffusion (extracellular to periplasm), no gene assigned.
- H+ [extracellular space] <=> H+ [periplasm]. Proton transport via diffusion (extracellular to periplasm), encoded by WP_021248352.1 or WP_021249385.1.
- Hypoxanthine [extracellular space] <=> Hypoxanthine [periplasm]. Hypoxanthine transport via diffusion (extracellular to periplasm), encoded by WP_021248352.1 or WP_021249385.1.
- L-Isoleucine [extracellular space] <=> L-Isoleucine [periplasm]. L-isoleucine transport via diffusion (extracellular to periplasm), encoded by WP_021248352.1 or WP_021249385.1.
- Potassium [extracellular space] <=> Potassium [periplasm]. Potassium transport via diffusion (extracellular to periplasm), encoded by WP_021248352.1 or WP_021249385.1.
- L-Leucine [extracellular space] <=> L-Leucine [periplasm]. L-leucine transport via diffusion (extracellular to periplasm), encoded by WP_021248352.1 or WP_021249385.1.
- L-Lysine [extracellular space] <=> L-Lysine [periplasm]. L-lysine transport via diffusion (extracellular to periplasm), encoded by WP_021248352.1 or WP_021249385.1.
- Methanol [extracellular space] <=> Methanol [periplasm]. Methanol transport via diffusion (extracellular to periplasm), encoded by WP_021248352.1 or WP_021249385.1.
- Magnesium [extracellular space] <=> Magnesium [periplasm]. Magnesium (Mg+2) transport via diffusion (extracellular to periplasm), encoded by WP_021248352.1 or WP_021249385.1.
- Mn2+ [extracellular space] <=> Mn2+ [periplasm]. Manganese (Mn+2) transport via diffusion (extracellular to periplasm), encoded by WP_021248352.1 or WP_021249385.1.
- Molybdate [extracellular space] <=> Molybdate [periplasm]. Molybdate transport via diffusion (extracellular to periplasm), encoded by WP_021248352.1 or WP_021249385.1.
- Methanesulfonate [extracellular space] <=> Methanesulfonate [periplasm]. Methanesulfonate transport via diffusion (extracellular to periplasm), encoded by WP_021248352.1 or WP_021249385.1.
- Sodium [extracellular space] <=> Sodium [periplasm]. Sodium transport via diffusion (extracellular to periplasm), encoded by WP_021248352.1 or WP_021249385.1.
- Ammonium [extracellular space] <=> Ammonium [periplasm]. Ammonia transport via diffusion (extracellular to periplasm), encoded by WP_021248352.1 or WP_021249385.1 (can also be spontaneous).
- Nickel [extracellular space] <=> Nickel [periplasm]. Nickel transport via diffusion (extracellular to periplasm), encoded by WP_021248352.1 or WP_021249385.1.
- Nitrite [extracellular space] <=> Nitrite [periplasm]. Nitrite transport via diffusion (extracellular to periplasm), encoded by WP_021248352.1 or WP_021249385.1.
- Nitrate [extracellular space] <=> Nitrate [periplasm]. Nitrate transport via diffusion (extracellular to periplasm), encoded by WP_021248352.1 or WP_021249385.1.
- Octanoate (n-C8:0) [extracellular space] <=> Octanoate (n-C8:0) [periplasm]. Octanoate transport via diffusion (extracellular to periplasm), no gene assigned.
- Ornithine [extracellular space] <=> Ornithine [periplasm]. Ornithine transport via diffusion (extracellular to periplasm), no gene assigned.
- Phosphate [extracellular space] <=> Phosphate [periplasm]. Phosphate transport via diffusion (extracellular to periplasm), encoded by WP_021248352.1 or WP_021249385.1.
- Propionate (n-C3:0) [extracellular space] <=> Propionate (n-C3:0) [periplasm]. Propionate transport via diffusion, encoded by WP_021248352.1 or WP_021249385.1.
- Phenylpropanoate [extracellular space] <=> Phenylpropanoate [periplasm]. 3-phenylpropionate transport via diffusion (extracellular to periplasm), no gene assigned.
- L-Prolinylglycine [extracellular space] <=> L-Prolinylglycine [periplasm]. L-Prolinylglycine transport via diffusion (extracellular to periplasm), no gene assigned.
- L-Proline [extracellular space] <=> L-Proline [periplasm]. L-proline transport via diffusion (extracellular to periplasm), no gene assigned.
- Putrescine [extracellular space] <=> Putrescine [periplasm]. Putrescine transport via diffusion (extracellular to periplasm), no gene assigned.
- Pyruvate [extracellular space] <=> Pyruvate [periplasm]. Pyruvate transport via diffusion (extracellular to periplasm), encoded by WP_021248352.1 or WP_021249385.1.
- D-Ribose [extracellular space] <=> D-Ribose [periplasm]. Ribose transport via diffusion (extracellular to periplasm), no gene assigned.
- L-Serine [extracellular space] <=> L-Serine [periplasm]. L-serine transport via diffusion (extracellular to periplasm), no gene assigned.
- Sulfate [extracellular space] <=> Sulfate [periplasm]. Sulfate transport via diffusion (extracellular to periplasm), encoded by WP_021248352.1 or WP_021249385.1.
- Spermidine [extracellular space] <=> Spermidine [periplasm]. Spermidine transport via diffusion (extracellular to periplasm), no gene assigned.
- Taurine [extracellular space] <=> Taurine [periplasm]. Taurine transport via diffusion (extracellular to periplasm), encoded by WP_021248352.1 or WP_021249385.1.
- Trimethylamine N-oxide [extracellular space] <=> Trimethylamine N-oxide [periplasm]. Trimethylamine N-oxide transport via diffusion (extracellular to periplasm), no gene assigned.
- Trimethylamine [extracellular space] <=> Trimethylamine [periplasm]. Trimethylamine transport via diffusion (extracellular to periplasm), no gene assigned.
- L-Valine [extracellular space] <=> L-Valine [periplasm]. L-valine transport via diffusion (extracellular to periplasm), encoded by WP_021248352.1 or WP_021249385.1.
- Zinc [extracellular space] <=> Zinc [periplasm]. Zinc (Zn+2) transport via diffusion (extracellular to periplasm), encoded by WP_021248352.1 or WP_021249385.1.

Genes: WP_021248352.1, WP_021249385.1, WP_021247934.1